# Biosynthesis of various antibiotics - Glutamicibacter halophytocola
KEGG pathway gar00998
Organism: Glutamicibacter halophytocola (Prokaryotes > Bacteria > Actinomycetota > Glutamicibacter)
The steps and any description are KEGG's general ones. This genome's genes are matched to them by orthology.
Class: Metabolism > Biosynthesis of other secondary metabolites

[Reactions]
- Anthraniloyl-CoA => 2-Methylquinolin-4-ol. Anthraniloyl-CoA + 2 Malonyl-CoA <=> 2-Methylquinolin-4-ol + 3 CO2 + 3 CoA (R12049, EC 2.3.1.-). Catalysed by acyl carrier protein: AOZ07_07925.
- O-Phospho-L-serine => N-[(2S)-2-Amino-2-carboxyethyl]-L-glutamate. O-Phospho-L-serine + L-Glutamate <=> N-[(2S)-2-Amino-2-carboxyethyl]-L-glutamate + Orthophosphate (R11705, EC 2.5.1.140). Catalysed by N-(2-amino-2-carboxyethyl)-L-glutamate synthase: AOZ07_16120.
